2-deoxy-D-ribose 1-phosphate degradation in Moorena bouillonii PNG

Class: Carbohydrate degradation. Proteins placed by automatic annotation (unreviewed entries).

Sub-pathway: D-glyceraldehyde 3-phosphate and acetaldehyde from 2-deoxy-alpha-D-ribose 1-phosphate
Step 2 of 2: deoxyribose-phosphate aldolase (EC 4.1.2.4). Genes: deoC (BJP37_24825, A0A1U7NC05)
  2-deoxy-D-ribose 5-phosphate = D-glyceraldehyde 3-phosphate + acetaldehyde [RHEA:12821]
